One subsystem of EMBL GEMs Aneurinibacillus migulanus DSM 2895, a genome-scale metabolic model of Aneurinibacillus migulanus DSM 2895: 11 reactions and 10 genes.
The model file names no subsystems; reactions are grouped by the subsystem or pathway that their identifiers have in BiGG, VMH, KEGG or MetaCyc, so a group may be only a fragment of its pathway.

reaction | equation | compartment | EC | gene rule | PMID
Aldehyde dehydrogenase  propanal  NAD | H2O + NAD+ + Propanal -> 2 H+ + NADH + Propionate (n-C3:0) | cytosol | - | AF333_RS16730 [WP_043065226_1] or AF333_RS01900 [WP_043066476_1] | -
Aldehyde dehydrogenase  aminoacetaldehyde  NAD | H2O + NAD+ + Aminoacetaldehyde -> Glycine + H+ + NADH | cytosol | - | AF333_RS16730 [WP_043065226_1] or AF333_RS01900 [WP_043066476_1] | -
Aldehyde dehydrogenase  hexanal  NAD | H2O + NAD+ + Hexanal -> 2 H+ + Hexanoate (n-C6:0) + NADH | cytosol | 1.2.1.3, 1.2.1.36, 1.2.1.48 | AF333_RS16730 [WP_043065226_1] or AF333_RS01900 [WP_043066476_1] | -
Arabinose reductase | L-Arabinose + H+ + NADPH <-> NADP+ + L Arabinitol | cytosol | 1.1.1.2, 1.1.1.21 | AF333_RS28505 [WP_043067184_1] | -
FORAMD | H2O + Formamide -> Formate + Ammonium | cytosol | 3.5.1.49 | - | -
Glyoxalate carboligase | 2 Glyoxylate + H+ -> CO2 + 2 Hydroxy 3 oxopropanoate | cytosol | 4.1.1.47 | AF333_RS14510 [WP_043064190_1] | -
2 hydroxy 3 oxopropionate reductase  NAD | (R)-Glycerate + NAD+ <-> H+ + NADH + 2 Hydroxy 3 oxopropanoate | cytosol | 1.1.1, 1.1.1.60 | WP_043064031.1 | -
Gluconokinase | ATP + D Gluconate -> 6-Phospho-D-gluconate + ADP + H+ | cytosol | 2.7.1.12 | WP_043066385.1 | -
Inositol catabolic reactions  lumped | ATP + 2-Inosose -> ADP + Dihydroxyacetone phosphate + 2 H+ + Malonate semialdehyde | cytosol | - | - | -
Succinate dehydrogenase | FADH2 [cytosol] + 2 H+ [extracellular space] + Menaquinone 7 [cytosol] -> FAD [cytosol] + 2 H+ [cytosol] + Menaquinol 7 [cytosol] | several | - | sdhB [WP_043066289_1] and sdhA [WP_043066290_1] and AF333_RS05480 [WP_043066291_1] | -
Tartrate decarboxylase | H+ + L-tartrate -> CO2 + (R)-Glycerate | cytosol | 4.1.1.73 | AF333_RS06385 [WP_043067395_1] | -

Genes: AF333_RS16730, AF333_RS01900, AF333_RS28505, AF333_RS14510, WP_043066385.1, WP_043064031.1, sdhB, sdhA, AF333_RS05480, AF333_RS06385

Subsystem: Carbohydrates and related molecules